Pathway: Glycerophospholipid metabolism - Burkholderia pyrrocinia
KEGG pathway bpyr00564
Organism: Burkholderia pyrrocinia (Prokaryotes > Bacteria > Betaproteobacteria > Burkholderia)
Derived from the reference map by orthology, which does not show that the pathway is active here.
Class: Metabolism > Lipid metabolism

Phosphatidylcholine (PC) biosynthesis, PE => PC (module M00091, complete in this genome):
1) Phosphatidylethanolamine => Phosphatidyl-N-methylethanolamine. S-Adenosyl-L-methionine + Phosphatidylethanolamine <=> S-Adenosyl-L-homocysteine + Phosphatidyl-N-methylethanolamine (R02056, EC 2.1.1.17). Catalysed by phosphatidylethanolamine/phosphatidyl-N-methylethanolamine N-methyltransferase: ABD05_19895.
2) Phosphatidyl-N-methylethanolamine => Phosphatidyl-N-dimethylethanolamine. S-Adenosyl-L-methionine + Phosphatidyl-N-methylethanolamine <=> S-Adenosyl-L-homocysteine + Phosphatidyl-N-dimethylethanolamine (R03424, EC 2.1.1.71). Catalysed by phosphatidylethanolamine/phosphatidyl-N-methylethanolamine N-methyltransferase: ABD05_19895.
3) Phosphatidyl-N-dimethylethanolamine => Phosphatidylcholine. S-Adenosyl-L-methionine + Phosphatidyl-N-dimethylethanolamine <=> S-Adenosyl-L-homocysteine + Phosphatidylcholine (R01320, EC 2.1.1.71). Catalysed by phosphatidylethanolamine/phosphatidyl-N-methylethanolamine N-methyltransferase: ABD05_19895.

Phosphatidylethanolamine (PE) biosynthesis, PA => PS => PE (module M00093, complete in this genome):
1) Phosphatidate => CDP-diacylglycerol. CTP + Phosphatidate <=> Diphosphate + CDP-diacylglycerol (R01799, EC 2.7.7.41). Catalysed by phosphatidate cytidylyltransferase: ABD05_12680, ABD05_16265.
2) CDP-diacylglycerol => Phosphatidylserine. CDP-diacylglycerol + L-Serine <=> CMP + Phosphatidylserine (R01800, EC 2.7.8.8). Catalysed by CDP-diacylglycerol---serine O-phosphatidyltransferase: ABD05_01335.
3) Phosphatidylserine => Phosphatidylethanolamine. Phosphatidylserine <=> Phosphatidylethanolamine + CO2 (R02055, EC 4.1.1.65). Catalysed by phosphatidylserine decarboxylase: ABD05_01340.

Further reactions:
- 1,2-Diacyl-sn-glycerol => Phosphatidate. ATP + 1,2-Diacyl-sn-glycerol <=> ADP + Phosphatidate (R02240, EC 2.7.1.107). Catalysed by diacylglycerol kinase (ATP): ABD05_01390.
- Phosphatidylcholine => Choline phosphate + 1,2-Diacyl-sn-glycerol. Phosphatidylcholine + H2O <=> 1,2-Diacyl-sn-glycerol + Choline phosphate (R01312, EC 3.1.4.3). Catalysed by phospholipase C: ABD05_05815, ABD05_11460, ABD05_22110, ABD05_23450, ABD05_28780.
- sn-Glycero-3-phosphocholine => sn-Glycerol 3-phosphate + Choline. sn-Glycero-3-phosphocholine + H2O <=> Choline + sn-Glycerol 3-phosphate (R01030, EC 3.1.4.46). Catalysed by glycerophosphoryl diester phosphodiesterase: ugpQ (ABD05_07655), ABD05_29215.
- sn-Glycerol 3-phosphate <=> Glycerone phosphate. sn-Glycerol 3-phosphate + NAD+ <=> Glycerone phosphate + NADH + H+ (R00842, EC 1.1.1.94). Catalysed by glycerol-3-phosphate dehydrogenase (NAD(P)+): ABD05_04305.
- 1-Acyl-sn-glycerol 3-phosphate => Phosphatidate. Phosphatidate + CoA <=> 1-Acyl-sn-glycerol 3-phosphate + Acyl-CoA (R02241, EC 2.3.1.51). Catalysed by 1-acyl-sn-glycerol-3-phosphate acyltransferase: ABD05_03540, ABD05_09975.
- sn-Glycerol 3-phosphate <=> Glycerone phosphate. sn-Glycerol 3-phosphate + NADP+ <=> Glycerone phosphate + NADPH + H+ (R00844, EC 1.1.1.94). Catalysed by glycerol-3-phosphate dehydrogenase (NAD(P)+): ABD05_04305.
- sn-Glycerol 3-phosphate <=> Glycerone phosphate. sn-Glycerol 3-phosphate + FAD <=> Glycerone phosphate + FADH2 (R00848, EC 1.1.5.3). Catalysed by glycerol-3-phosphate dehydrogenase: ABD05_03415; glycerol-3-phosphate dehydrogenase subunit C: ABD05_17540.
- sn-Glycerol 3-phosphate => 1-Acyl-sn-glycerol 3-phosphate. Acyl phosphate + sn-Glycerol 3-phosphate <=> 1-Acyl-sn-glycerol 3-phosphate + Orthophosphate (R12241, EC 2.3.1.275). Catalysed by acyl phosphate:glycerol-3-phosphate acyltransferase: ABD05_02840.
- Phosphatidylethanolamine => Ethanolamine phosphate + 1,2-Diacyl-sn-glycerol. Phosphatidylethanolamine + H2O <=> 1,2-Diacyl-sn-glycerol + Ethanolamine phosphate (R02052, EC 3.1.4.3). Catalysed by phospholipase C: ABD05_05815, ABD05_11460, ABD05_22110, ABD05_23450, ABD05_28780.
- Ethanolamine <=> Acetaldehyde. Ethanolamine <=> Acetaldehyde + Ammonia (R00749, EC 4.3.1.7). Catalysed by ethanolamine ammonia-lyase large subunit: ABD05_06675; ethanolamine ammonia-lyase small subunit: ABD05_06680.
- sn-Glycero-3-phosphoethanolamine => Ethanolamine + sn-Glycerol 3-phosphate. sn-Glycero-3-phosphoethanolamine + H2O <=> Ethanolamine + sn-Glycerol 3-phosphate (R01470, EC 3.1.4.46). Catalysed by glycerophosphoryl diester phosphodiesterase: ugpQ, ABD05_29215.
- CDP-diacylglycerol => Phosphatidylglycerophosphate. CDP-diacylglycerol + sn-Glycerol 3-phosphate <=> CMP + Phosphatidylglycerophosphate (R01801, EC 2.7.8.5). Catalysed by CDP-diacylglycerol---glycerol-3-phosphate 3-phosphatidyltransferase: ABD05_11335.
- Phosphatidylglycerophosphate => Phosphatidylglycerol. Phosphatidylglycerophosphate + H2O <=> Phosphatidylglycerol + Orthophosphate (R02029, EC 3.1.3.27). Catalysed by phosphatidylglycerophosphatase A: ABD05_08725.
- Phosphatidylglycerol => 1,2-Diacyl-sn-glycerol + 1,2-Diacyl-sn-glycerol. Phosphatidylglycerol + H2O <=> 1,2-Diacyl-sn-glycerol + sn-Glycerol 3-phosphate (R02027, EC 3.1.4.3). Catalysed by phospholipase C: ABD05_05815, ABD05_11460, ABD05_22110, ABD05_23450, ABD05_28780.
- Phosphatidylglycerol => Cardiolipin. 2 Phosphatidylglycerol <=> Cardiolipin + Glycerol (R07390, EC 2.7.8.-). Catalysed by cardiolipin synthase A/B: ABD05_00070, ABD05_03635, ABD05_05985.
- Phosphatidylglycerol => Cardiolipin. Phosphatidylglycerol + Phosphatidylethanolamine <=> Cardiolipin + Ethanolamine (R11062, EC 2.7.8.-). Catalysed by cardiolipin synthase C: ABD05_03780, ABD05_17190.

Modules complete in this genome:
- Phosphatidylcholine (PC) biosynthesis, PE => PC (M00091)
- Phosphatidylethanolamine (PE) biosynthesis, PA => PS => PE (M00093)
